# Tyrosine metabolism - Candidatus Nitrotoga arctica
KEGG pathway narc00350
Organism: Candidatus Nitrotoga arctica (Prokaryotes > Bacteria > Betaproteobacteria > Nitrotoga)
The steps and any description are KEGG's general ones. This genome's genes are matched to them by orthology.
Class: Metabolism > Amino acid metabolism

## Reactions
L-Tyrosine <=> 3-(4-Hydroxyphenyl)pyruvate. L-Tyrosine + 2-Oxoglutarate <=> 3-(4-Hydroxyphenyl)pyruvate + L-Glutamate (R00734, EC 2.6.1.1, 2.6.1.9). Catalysed by aspartate aminotransferase: aatA (NTG6680_1884); histidinol-phosphate aminotransferase: hisC (NTG6680_2182), hisC (NTG6680_2806).
3,4-Dihydroxyphenylethyleneglycol <=> 3,4-Dihydroxymandelaldehyde. 3,4-Dihydroxyphenylethyleneglycol + NAD+ <=> 3,4-Dihydroxymandelaldehyde + NADH + H+ (R04880, EC 1.1.1.1). Catalysed by S-(hydroxymethyl)glutathione dehydrogenase / alcohol dehydrogenase: frmA (NTG6680_1944).
